A KEGG organism pathway
Organism: Mycoplasmopsis edwardii (Prokaryotes > Bacteria > Mycoplasmatota > Mycoplasmopsis)
The steps and any description are KEGG's general ones. This genome's genes are matched to them by orthology.

Genes
* mnmA_1 (NCTC10132_01199): tRNA-specific 2-thiouridylase mnmA [K00566; EC 2.8.1.13]
* mnmA_2 (NCTC10132_01200): tRNA-specific 2-thiouridylase mnmA [K00566; EC 2.8.1.13]
* MCYN0240 (NCTC10132_00102): Probable tRNA sulfurtransferase [K03151; EC 2.8.1.4]

Name of this pathway: Sulfur relay system - Mycoplasmopsis edwardii
KEGG pathway medw04122
Class: Genetic Information Processing > Folding, sorting and degradation
